Heparin biosynthesis in Rhinopomastus cyanomelas

Class: Glycan metabolism. Proteins placed by automatic annotation (unreviewed entries).

Member: heparosan-N-sulfate-glucuronate 5-epimerase (EC 5.1.3.17). Genes: Glce (RHICYA_R11132, A0A7L1NXW2)
  [heparosan-N-sulfate](n) = [heparan-N-sulfate](n) [RHEA:20197]
Member: [heparan sulfate]-glucosamine N-sulfotransferase (EC 2.8.2.8). Genes: Ndst1 (RHICYA_R06194, A0A7L1N4U1)
  alpha-D-glucosaminyl-[heparan sulfate](n) + 3'-phosphoadenylyl sulfate = N-sulfo-alpha-D-glucosaminyl-[heparan sulfate](n) + adenosine 3',5'-bisphosphate + 2 H(+) [RHEA:21980]
Other members. Genes: Ndst4 (RHICYA_R12789, A0A7L1NA79)
